Pathway: Teichoic acid biosynthesis - Bacillus pseudomycoides 219298
KEGG pathway bmyc00552
Organism: Bacillus pseudomycoides 219298 (Prokaryotes > Bacteria > Bacilli > Bacillus)
Projected from a reference pathway through KEGG orthologs, so not all of it need apply to this organism.
Class: Metabolism > Glycan biosynthesis and metabolism

## Reactions
* CDP-choline + (FucNAc4N)1 (GalNAc)2 (Glc)1 (Rib-ol)1 (P)1 (PP-Und)1 => (Cho)1 (FucNAc4N)1 (GalNAc)2 (Glc)1 (Rib-ol)1 (P)2 (PP-Und)1. CDP-choline + G13199 <=> CMP + G13200 (R12821, EC 2.7.8.-). Catalysed by lipopolysaccharide cholinephosphotransferase: DJ92_2317.
* di-trans,poly-cis-Undecaprenyl diphosphate => di-trans,poly-cis-Undecaprenyl phosphate. di-trans,poly-cis-Undecaprenyl diphosphate + H2O <=> di-trans,poly-cis-Undecaprenyl phosphate + Orthophosphate (R05627, EC 3.6.1.27). Catalysed by undecaprenyl-diphosphatase: uppP (DJ92_2897), uppP (DJ92_4035), DJ92_5131; undecaprenyl-diphosphatase: DJ92_2166, DJ92_4367, bcrC (DJ92_5120), DJ92_5170, DJ92_5543.
* D-Alanine + (DAG)1 (Glc)2 (GlcNAc)1 (Gro)2 (*)1 (P)2 => (Ala)1 (DAG)1 (Glc)2 (GlcNAc)1 (Gro)2 (*)1 (P)2. ATP + D-Alanine + G13185 <=> AMP + Diphosphate + G13186 (R12812, EC 6.1.1.13). Catalysed by D-alanine--poly(phosphoribitol) ligase subunit 1: dltA (DJ92_4023); membrane protein involved in D-alanine export: dltB (DJ92_4022); D-alanine transfer protein: dltD (DJ92_4020), dltD (DJ92_5315); D-alanine--poly(phosphoribitol) ligase subunit 2: dltC (DJ92_4021), dltC (DJ92_4475).
* D-Alanine + (DAG)1 (Gal)2 (Glc)1 (Gro)2 (*)1 (P)2 => (Ala)1 (DAG)1 (Gal)2 (Glc)1 (Gro)2 (*)1 (P)2. ATP + D-Alanine + G13192 <=> AMP + Diphosphate + G13193 (R12904, EC 6.1.1.13). Catalysed by D-alanine--poly(phosphoribitol) ligase subunit 1: dltA; membrane protein involved in D-alanine export: dltB; D-alanine transfer protein: dltD; D-alanine--poly(phosphoribitol) ligase subunit 2: dltC.
* UDP-N-acetyl-D-glucosamine + di-trans,poly-cis-Undecaprenyl phosphate => N-Acetyl-alpha-D-glucosaminyl-diphospho-ditrans,octacis-undecaprenol. UDP-N-acetyl-D-glucosamine + di-trans,poly-cis-Undecaprenyl phosphate <=> N-Acetyl-alpha-D-glucosaminyl-diphospho-ditrans,octacis-undecaprenol + UMP (R12859, EC 2.7.8.33). Catalysed by UDP-GlcNAc:undecaprenyl-phosphate/decaprenyl-phosphate GlcNAc-1-phosphate transferase: DJ92_2254.
* N-Acetyl-alpha-D-glucosaminyl-diphospho-ditrans,octacis-undecaprenol + UDP-N-acetyl-D-mannosamine => N-Acetyl-beta-D-mannosaminyl-(1->4)-N-acetyl-alpha-D-glucosaminyl-diphospho-ditrans,octacis-undecaprenol. UDP-N-acetyl-D-mannosamine + N-Acetyl-alpha-D-glucosaminyl-diphospho-ditrans,octacis-undecaprenol <=> N-Acetyl-beta-D-mannosaminyl-(1->4)-N-acetyl-alpha-D-glucosaminyl-diphospho-ditrans,octacis-undecaprenol + UDP (R06129, EC 2.4.1.187). Catalysed by N-acetylglucosaminyldiphosphoundecaprenol N-acetyl-beta-D-mannosaminyltransferase: DJ92_2509, DJ92_5335.
* N-Acetyl-beta-D-mannosaminyl-(1->4)-N-acetyl-alpha-D-glucosaminyl-diphospho-ditrans,octacis-undecaprenol + CDP-glycerol => 4-O-[(2R)-1-Glycerophospho]-N-acetyl-beta-D-mannosaminyl-(1->4)-N-acetyl-alpha-D-glucosaminyl-diphospho-ditrans,octacis-undecaprenol. CDP-glycerol + N-Acetyl-beta-D-mannosaminyl-(1->4)-N-acetyl-alpha-D-glucosaminyl-diphospho-ditrans,octacis-undecaprenol <=> CMP + 4-O-[(2R)-1-Glycerophospho]-N-acetyl-beta-D-mannosaminyl-(1->4)-N-acetyl-alpha-D-glucosaminyl-diphospho-ditrans,octacis-undecaprenol (R12860, EC 2.7.8.44). Catalysed by teichoic acid glycerol-phosphate primase: DJ92_2373.
* CDP-glycerol + 4-O-[(2R)-1-Glycerophospho]-N-acetyl-beta-D-mannosaminyl-(1->4)-N-acetyl-alpha-D-glucosaminyl-diphospho-ditrans,octacis-undecaprenol => PolyGroP-WTA. n CDP-glycerol + 4-O-[(2R)-1-Glycerophospho]-N-acetyl-beta-D-mannosaminyl-(1->4)-N-acetyl-alpha-D-glucosaminyl-diphospho-ditrans,octacis-undecaprenol <=> n CMP + PolyGroP-WTA (R12861, EC 2.7.8.12). Catalysed by CDP-glycerol glycerophosphotransferase: DJ92_2370, DJ92_2372.
* D-Alanine + alpha-Glycosylated WTA => (Ala)1 (Glc)1 (GlcNAc)1 (Gro)2 (ManNAc)1 (*)1 (P)2 (PP-Und)1. ATP + D-Alanine + alpha-Glycosylated WTA <=> AMP + Diphosphate + G13180 (R12863, EC 6.1.1.13). Catalysed by D-alanine--poly(phosphoribitol) ligase subunit 1: dltA; membrane protein involved in D-alanine export: dltB; D-alanine transfer protein: dltD; D-alanine--poly(phosphoribitol) ligase subunit 2: dltC.
* D-Alanine + beta-Glycosylated WTA => (Ala)1 (Glc)1 (GlcNAc)1 (Gro)1 (ManNAc)1 (Rib-ol)2 (*)1 (P)3 (PP-Und)1. ATP + D-Alanine + beta-Glycosylated WTA <=> AMP + Diphosphate + G13171 (R12867, EC 6.1.1.13). Catalysed by D-alanine--poly(phosphoribitol) ligase subunit 1: dltA; membrane protein involved in D-alanine export: dltB; D-alanine transfer protein: dltD; D-alanine--poly(phosphoribitol) ligase subunit 2: dltC.
* D-Alanine + alpha-O-GlcNAcylated WTA => (Ala)1 (GlcNAc)2 (Gro)2 (ManNAc)1 (Rib-ol)1 (*)1 (P)3 (PP-Und)1. ATP + D-Alanine + alpha-O-GlcNAcylated WTA <=> AMP + Diphosphate + G13175 (R12871, EC 6.1.1.13). Catalysed by D-alanine--poly(phosphoribitol) ligase subunit 1: dltA; membrane protein involved in D-alanine export: dltB; D-alanine transfer protein: dltD; D-alanine--poly(phosphoribitol) ligase subunit 2: dltC.
* D-Alanine + beta-O-GlcNAcylated WTA => (Ala)1 (GlcNAc)2 (Gro)2 (ManNAc)1 (Rib-ol)1 (*)1 (P)3 (PP-Und)1. ATP + D-Alanine + beta-O-GlcNAcylated WTA <=> AMP + Diphosphate + G13177 (R12873, EC 6.1.1.13). Catalysed by D-alanine--poly(phosphoribitol) ligase subunit 1: dltA; membrane protein involved in D-alanine export: dltB; D-alanine transfer protein: dltD; D-alanine--poly(phosphoribitol) ligase subunit 2: dltC.
* D-Alanine + (GlcNAc)2 (Gro)2 (ManNAc)1 (Rib-ol)1 (*)1 (P)3 (PP-Und)1 => (Ala)1 (GlcNAc)2 (Gro)2 (ManNAc)1 (Rib-ol)1 (*)1 (P)3 (PP-Und)1. ATP + D-Alanine + G13178 <=> AMP + Diphosphate + G13179 (R12875, EC 6.1.1.13). Catalysed by D-alanine--poly(phosphoribitol) ligase subunit 1: dltA; membrane protein involved in D-alanine export: dltB; D-alanine transfer protein: dltD; D-alanine--poly(phosphoribitol) ligase subunit 2: dltC.
* UDP-N-acetyl-alpha-D-glucosamine => UDP-2-acetamido-4-dehydro-2,6-dideoxyglucose. UDP-N-acetyl-alpha-D-glucosamine <=> UDP-2-acetamido-4-dehydro-2,6-dideoxyglucose + H2O (R10266, EC 4.2.1.135). Catalysed by UDP-N-acetylglucosamine 4,6-dehydratase: DJ92_2330, DJ92_2364.
* UDP-D-glucose + 1,2-Diacyl-sn-glycerol => beta-Glc-DAG. UDP-D-glucose + 1,2-Diacyl-sn-glycerol <=> UDP + beta-Glc-DAG (R12898, EC 2.4.1.315). Catalysed by processive 1,2-diacylglycerol beta-glucosyltransferase: ugtP (DJ92_3086).
* UDP-D-glucose + beta-Glc-DAG => Glc2-DAG. UDP-D-glucose + beta-Glc-DAG <=> UDP + Glc2-DAG (R12899, EC 2.4.1.315). Catalysed by processive 1,2-diacylglycerol beta-glucosyltransferase: ugtP.
* Phosphatidylglycerol + Glc2-DAG => GroP-Glc2DAG. Phosphatidylglycerol + Glc2-DAG <=> 1,2-Diacyl-sn-glycerol + GroP-Glc2DAG (R12900, EC 2.7.8.20). Catalysed by lipoteichoic acid synthase: DJ92_2283, ltaS1 (DJ92_29), DJ92_4067.
* Phosphatidylglycerol + GroP-Glc2DAG => Polyglycerolphosphate lipoteichoic acid. n Phosphatidylglycerol + GroP-Glc2DAG <=> n 1,2-Diacyl-sn-glycerol + Polyglycerolphosphate lipoteichoic acid (R12901). Catalysed by lipoteichoic acid synthase: DJ92_2283, ltaS1, DJ92_4067.
* Phosphatidylglycerol + GroP-Gal-Glc-DAG => Polyglycerolphosphate lipoteichoic acid. n Phosphatidylglycerol + GroP-Gal-Glc-DAG <=> n 1,2-Diacyl-sn-glycerol + Polyglycerolphosphate lipoteichoic acid (R12813). Catalysed by lipoteichoic acid synthase: DJ92_2283, ltaS1, DJ92_4067.

## Other genes on the map
* DJ92_2251: putative transcriptional regulator yvhJ [K01005; EC 2.7.8.-]
* lytR (DJ92_2318): transcriptional regulator lytR [K01005; EC 2.7.8.-]
* DJ92_3212: cell envelope-related function transcriptional attenuator common domain protein [K01005; EC 2.7.8.-]
* DJ92_3363: cell envelope-related function transcriptional attenuator common domain protein [K01005; EC 2.7.8.-]
* DJ92_3382: cell envelope-related function transcriptional attenuator common domain protein [K01005; EC 2.7.8.-]
* DJ92_4541: cell envelope-related function transcriptional attenuator common domain protein [K01005; EC 2.7.8.-]
* DJ92_556: cell envelope-related function transcriptional attenuator common domain protein [K01005; EC 2.7.8.-]
